Protein lipoylation via endogenous pathway in Paraburkholderia sartisoli

Class: Protein modification. Proteins placed by automatic annotation (unreviewed entries).

Sub-pathway: protein N(6)-(lipoyl)lysine from octanoyl-[acyl-carrier-protein]
Step 1 of 2: lipoyl(octanoyl) transferase (EC 2.3.1.181). Genes: lipB (SAMN05192564_101146, A0A1H3Y3C6)
  octanoyl-[ACP] + L-lysyl-[protein] = N(6)-octanoyl-L-lysyl-[protein] + holo-[ACP] + H(+) [RHEA:17665]
Step 2 of 2: lipoyl synthase (EC 2.8.1.8). Genes: lipA (SAMN05192564_101147, A0A1H3Y5N2), lipA (SAMN05192564_104321, A0A1H4FFI5)
  [[Fe-S] cluster scaffold protein carrying a second [4Fe-4S](2+) cluster] + N(6)-octanoyl-L-lysyl-[protein] + 2 oxidized [2Fe-2S]-[ferredoxin] + 2 S-adenosyl-L-methionine + 4 H(+) = [[Fe-S] cluster scaffold protein] + N(6)-[(R)-dihydrolipoyl]-L-lysyl-[protein] + 4 Fe(3+) + 2 hydrogen sulfide + 2 5'-deoxyadenosine + 2 L-methionine + 2 reduced [2Fe-2S]-[ferredoxin] [RHEA:16585]
